Polysaccharide Lyase family PL35
================================

CAZy family.
Mechanism: b-elimination
3D Structure Status: ( α / α ) 6 toroid + anti-parallel β-sheet
Note: The endo-chondroitin lyase activity of the Victivallis vadensis ATCC BAA-548 protein was shown by Helbert in al., PNAS (2019) [PMID=30850540]

Activities (name, then the residues and bonds around the reacting bond, then the reactant):
EC 4.2.2.1: hyaluronate lyase bDGlcpA 1,3 bDGlcpNAc 1,4 bDGlcpA 1,3 bDGlcpNAc
EC 4.2.2.8: heparin-sulfate lyase bDGlcpA 1,4 aDGlcpNAc 1,4 bDGlcpA 1,4 aDGlcpNAc
EC 4.2.2.-: chondroitin lyase/chondroitinase bDGlcpA 1,3 bDGalpNAc 1,4 bDGlcpA 1,3 bDGalpNAc
Characterized enzymes:
chondroitin lyase/chondroitinase (BCPL35; CGC64_04100), EC 4.2.2.- - Bacteroides caccae ATCC 43185; GenBank ASM65217.1; PDB 9O3Q
chondroitin lyase / chondroitinase / glycosamineglycan lyase VII (GAGase VII; DXK01_010245), EC 4.2.2.- - Bacteroides intestinalis APC919/174; GenBank QDO69279.1; UniProt A0A4V1YUP8; PDB 8KHW
chondroitin lyase / chondroitinase / glycosamineglycan lyase VIII (GAGase VIII; C4H11_12355), EC 4.2.2.- - Bacteroides zoogleoformans ATCC 33285; GenBank AVM53611.1; UniProt A0ABM6T9Z5
chondroitin lyase / chondroitinase / glycosamineglycan lyase III (GAGase III; H7Z75_16890), EC 4.2.2.- - Cytophagales bacterium; GenBank MBC7922758.1; UniProt A0A925GW60
hyaluronate lyase / glycosamineglycan lyase VI (GAGase VI; HMPREF9151_02550), EC 4.2.2.1 - Hoylesella saccharolytica F0055; GenBank EKX96148.1; UniProt L1MXW4
chondroitin lyase / chondroitinase / glycosamineglycan lyase V (GAGase V;DHV48_09530), EC 4.2.2.- - Prolixibacteraceae bacterium; GenBank HCY41582.1; UniProt A0A3D5YYY0
chondroitin lyase / chondroitinase / glycosamineglycan lyase IV (GAGase IV; GBK04_22705), EC 4.2.2.- - Salmonirosea aquatica SJW1-29; GenBank MPR36080.1; UniProt A0A7C9BHM5
broad specificity glycosamineglycan lyase II (GAGase II; SAMN06269250_2316), EC 4.2.2.1, 4.2.2.8, 4.2.2.- - Spirosoma fluviale DSM 29961; GenBank SOD82962.1; UniProt A0A286FIB6; PDB 8KHV
broad specificity glycosamineglycan lyase I (GAGase I; Slin_2455), EC 4.2.2.1, 4.2.2.8, 4.2.2.- - Spirosoma linguale DSM 74; GenBank ADB38475.1; UniProt D2QGG7
endo-chondroitin lyase (Vvad_PD2953), EC 4.2.2.- - Victivallis vadensis; GenBank WP_116885688.1; UniProt A0A2U1AGR1